L-leucine biosynthesis in Aquaticitalea lipolytica

Class: Amino-acid biosynthesis. Proteins placed by automatic annotation (unreviewed entries).

Sub-pathway: L-leucine from 3-methyl-2-oxobutanoate
Step 4 of 4: branched-chain-amino-acid transaminase (EC 2.6.1.42). Genes: GCM10011531_18090 (A0A8J2TQL8)
  L-leucine + 2-oxoglutarate = 4-methyl-2-oxopentanoate + L-glutamate [RHEA:18321]
  L-valine + 2-oxoglutarate = 3-methyl-2-oxobutanoate + L-glutamate [RHEA:24813]
  L-isoleucine + 2-oxoglutarate = (S)-3-methyl-2-oxopentanoate + L-glutamate [RHEA:24801]
